Protein pupylation in Streptomyces odorifer

Class: Protein modification. Proteins placed by automatic annotation (unreviewed entries).

Other members. Genes: pafA (G6W59_25565, A0A7Y6KIG2)
